Organism: Roseicella frigidaeris. Proteins placed by automatic annotation (unreviewed entries).

Sub-pathway: (S)-tetrahydrodipicolinate from L-aspartate
Step 1 of 4: aspartate kinase (EC 2.7.2.4). Genes: DOO78_08925 (A0A327M9K9)
  L-aspartate + ATP = 4-phospho-L-aspartate + ADP [RHEA:23776]
Step 2 of 4: aspartate-semialdehyde dehydrogenase (EC 1.2.1.11). Genes: asd (DOO78_18195, A0A327M2K2), asd (DOO78_13875, A0A327M810)
  L-aspartate 4-semialdehyde + phosphate + NADP(+) = 4-phospho-L-aspartate + NADPH + H(+) [RHEA:24284]
Step 3 of 4: 4-hydroxy-tetrahydrodipicolinate synthase (EC 4.3.3.7). Genes: dapA (DOO78_21910, A0A327M131)
  L-aspartate 4-semialdehyde + pyruvate = (2S,4S)-4-hydroxy-2,3,4,5-tetrahydrodipicolinate + H2O + H(+) [RHEA:34171]
Step 4 of 4: 4-hydroxy-tetrahydrodipicolinate reductase (EC 1.17.1.8). Genes: dapB (DOO78_17610, A0A327M551)
  (S)-2,3,4,5-tetrahydrodipicolinate + NAD(+) + H2O = (2S,4S)-4-hydroxy-2,3,4,5-tetrahydrodipicolinate + NADH + H(+) [RHEA:35323]
  (S)-2,3,4,5-tetrahydrodipicolinate + NADP(+) + H2O = (2S,4S)-4-hydroxy-2,3,4,5-tetrahydrodipicolinate + NADPH + H(+) [RHEA:35331]

Sub-pathway: LL-2,6-diaminopimelate from (S)-tetrahydrodipicolinate (succinylase route)
Step 1 of 3: 2,3,4,5-tetrahydropyridine-2,6-dicarboxylate N-succinyltransferase (EC 2.3.1.117). Genes: dapD (DOO78_06200, A0A327MI32)
  (S)-2,3,4,5-tetrahydrodipicolinate + succinyl-CoA + H2O = (S)-2-succinylamino-6-oxoheptanedioate + CoA [RHEA:17325]
Step 3 of 3: succinyl-diaminopimelate desuccinylase (EC 3.5.1.18). Genes: dapE (DOO78_06195, A0A327MBB6)
  N-succinyl-(2S,6S)-2,6-diaminopimelate + H2O = (2S,6S)-2,6-diaminopimelate + succinate [RHEA:22608]

Sub-pathway: DL-2,6-diaminopimelate from LL-2,6-diaminopimelate
Step 1 of 1: diaminopimelate epimerase (EC 5.1.1.7). Genes: dapF (DOO78_02475, A0A327MCR6)
  (2S,6S)-2,6-diaminopimelate = meso-2,6-diaminopimelate [RHEA:15393]

Sub-pathway: L-lysine from DL-2,6-diaminopimelate
Step 1 of 1: diaminopimelate decarboxylase (EC 4.1.1.20). Genes: lysA (DOO78_00305, A0A327MDG4)
  meso-2,6-diaminopimelate + H(+) = L-lysine + CO2 [RHEA:15101]

Pathway: L-lysine biosynthesis via DAP pathway (amino-acid biosynthesis) in Roseicella frigidaeris.
